Organism: Arabidopsis thaliana
Source: MapMan bin assignment (MapMan store resource 532)

Genes assigned to this bin (1):
- GEX3 (gamete-expressed 3)

MapMan bin: Plant reproduction > fertilization > pollen tube guidance > regulatory protein (GEX3)
Identifier: 28.3.1.1
Parent bin: Plant reproduction > fertilization > pollen tube guidance
